Pathway: Sesquiterpenoid and triterpenoid biosynthesis - Defluviicoccus sp. SSA4
KEGG pathway dex00909
Organism: Defluviicoccus sp. SSA4 (Prokaryotes > Bacteria > Alphaproteobacteria > Defluviicoccus)
Derived from the reference map by orthology, which does not show that the pathway is active here.
Class: Metabolism > Metabolism of terpenoids and polyketides

[Reactions]
- Squalene <=> Diploptene (R07322, EC 5.4.99.17). Catalysed by squalene-hopene/tetraprenyl-beta-curcumene cyclase: shc (HWD60_12235).
- Squalene => Diplopterol. Squalene + H2O <=> Diplopterol (R07323, EC 4.2.1.129). Catalysed by squalene-hopene/tetraprenyl-beta-curcumene cyclase: shc.
